Protein biosynthesis > translation initiation
Durio zibethinus, MapMan bin assignment (PLAZA 5.0)

Identifier: 17.4
Parent bin: Protein biosynthesis
Child terms with annotated genes: Protein biosynthesis > translation initiation > Pre-Initiation Complex (PIC) module (75); Protein biosynthesis > translation initiation > mRNA loading (32); Protein biosynthesis > translation initiation > eIF2A-eIF5B initiator tRNA carrier complex (3)

Protein biosynthesis > translation initiation > Pre-Initiation Complex (PIC) module (75):
- Duzib041G0446
- Duzib052G0144
- Duzib052G0503
- Duzib052G0664
- Duzib068G0352
- Duzib068G0447
- Duzib083G0007
- Duzib084G0254
- Duzib084G0818
- Duzib093G0004
- Duzib093G0138
- Duzib093G0270
- Duzib093G1074
- Duzib093G1716
- Duzib106G0094
- Duzib106G0371
- Duzib106G0606
- Duzib106G1136
- Duzib106G1203
- Duzib106G1285
- Duzib114G0500
- Duzib114G0596
- Duzib114G0905
- Duzib116G0632
- Duzib128G0558
- Duzib128G0856
- Duzib128G1330
- Duzib128G2018
- Duzib128G2042
- Duzib132G0156
- Duzib133G0172
- Duzib133G0423
- Duzib133G1403
- Duzib138G0759
- Duzib138G1202
- Duzib138G1851
- Duzib147G0154
- Duzib150G0287
- Duzib150G0422
- Duzib150G0487
- Duzib150G1312
- Duzib151G0358
- Duzib151G0431
- Duzib151G0616
- Duzib151G0706
- Duzib168G0825
- Duzib168G0975
- Duzib168G1821
- Duzib168G2184
- Duzib168G2366
- Duzib170G0324
- Duzib170G1113
- Duzib170G1167
- Duzib177G0044
- Duzib177G0185
- Duzib177G0789
- Duzib187G0091
- Duzib192G0865
- Duzib192G0957
- Duzib205G1522
- Duzib205G1886
- Duzib211G0318
- Duzib211G0343
- Duzib212G0528
- Duzib212G0782
- Duzib213G0160
- Duzib213G0831
- Duzib235G0380
- Duzib235G0388
- Duzib235G0663
- Duzib264G0955
- Duzib268G0139
- Duzib268G0303
- Duzib268G1252
- Duzib268G1338

Protein biosynthesis > translation initiation > mRNA loading (32):
Duzib168G0848, Duzib187G0457, Duzib235G0053, Duzib268G1041, Duzib041G0704, Duzib235G0459, Duzib133G0420, Duzib264G1037, Duzib052G0141, Duzib212G0057, Duzib106G0654, Duzib248G0809, Duzib147G0577, Duzib192G0048, Duzib150G1569, Duzib251G0379, Duzib151G0393, Duzib187G1251, Duzib150G1545, Duzib192G0697, Duzib150G0901, Duzib235G0038, Duzib150G1143, Duzib132G0741, Duzib187G0139,
Duzib160G0852, Duzib093G1028, Duzib268G1304, Duzib248G0408, Duzib052G1236, Duzib138G0095, Duzib106G1441

Protein biosynthesis > translation initiation > eIF2A-eIF5B initiator tRNA carrier complex (3):
Duzib147G0536, Duzib151G0783, Duzib248G1523
